Glycolysis / Gluconeogenesis in Leeia oryzae DSM 17879
Subsystem of EMBL GEMs Leeia oryzae DSM 17879, a genome-scale metabolic model of Leeia oryzae DSM 17879. It holds 17 reactions and 25 genes.
The model file names no subsystems; reactions are grouped by the subsystem or pathway that their identifiers have in BiGG, VMH, KEGG or MetaCyc, so a group may be only a fragment of its pathway.

- Ethanol + NADP+ <=> Acetaldehyde + H+ + NADPH in the cytosol. Alcohol dehydrogenase (ethanol, NADP) (EC 1.1.1.1, 1.1.1.184, 1.1.1.2), encoded by WP_018152264.1.
- D-Glycerate 2-phosphate <=> H2O + Phosphoenolpyruvate in the cytosol. Enolase (EC 4.2.1.11), encoded by WP_018150227.1.
- ADP + H+ + Phosphoenolpyruvate => ATP + Pyruvate in the cytosol. Pyruvate kinase (EC 2.7.1.40), encoded by WP_018151985.1 or WP_026182307.1.
- CoA + NAD+ + Pyruvate => Acetyl-CoA + CO2 + NADH in the cytosol. Pyruvate dehydrogenase (EC 2.3.1.12), encoded by WP_018149960.1 and WP_018149961.1 and WP_018150275.1.
- CoA + Pyruvate + 2 Oxidized ferredoxin => Acetyl-CoA + CO2 + H+ + 2 Reduced ferredoxin in the cytosol. Pyruvate-ferredoxin oxidoreductase (EC 1.2.7.1, 1.2.7.11), no gene assigned.
- ATP + H2O + Pyruvate => AMP + 2 H+ + Phosphoenolpyruvate + Phosphate in the cytosol. Phosphoenolpyruvate synthase (EC 2.7.9.2), encoded by WP_018152766.1 or WP_026182324.1.
- D-Glucose 1-phosphate + H2O => D-Glucose + Phosphate in the periplasm. Glucose-1-phosphatase (EC 3.1.3.10), no gene assigned.
- ATP + D-Glucose => ADP + D-Glucose 6-phosphate + H+ in the cytosol. Hexokinase (D-glucose:ATP) (EC 2.7.1.2), encoded by WP_018151109.1 or WP_018153067.1 or WP_018153110.1 or WP_018153116.1.
- D-Glucose 6-phosphate <=> D-Fructose 6-phosphate in the cytosol. Glucose-6-phosphate isomerase (EC 5.3.1.9), encoded by WP_018151717.1 or WP_026182490.1.
- ATP + D-Fructose 6-phosphate => ADP + D-Fructose 1,6-bisphosphate + H+ in the cytosol. Phosphofructokinase (EC 2.7.1.11), encoded by WP_018151102.1.
- D-Fructose 1,6-bisphosphate <=> Dihydroxyacetone phosphate + Glyceraldehyde 3-phosphate in the cytosol. Fructose-bisphosphate aldolase (EC 4.1.2.13), encoded by WP_026182854.1.
- Dihydroxyacetone phosphate <=> Glyceraldehyde 3-phosphate in the cytosol. Triose-phosphate isomerase (EC 5.3.1.1), encoded by WP_018149751.1.
- Glyceraldehyde 3-phosphate + NAD+ + Phosphate <=> 3-Phospho-D-glyceroyl phosphate + H+ + NADH in the cytosol. Glyceraldehyde-3-phosphate dehydrogenase (EC 1.2.1.59), encoded by WP_018151984.1 or WP_018152940.1.
- 3-Phospho-D-glycerate + ATP <=> 3-Phospho-D-glyceroyl phosphate + ADP in the cytosol. Phosphoglycerate kinase (EC 2.7.2.3), encoded by WP_018149751.1 or WP_018152941.1.
- D-Fructose 1,6-bisphosphate + H2O => D-Fructose 6-phosphate + Phosphate in the cytosol. Fructose-bisphosphatase (EC 3.1.3.11), encoded by WP_026182415.1.
- GTP + Oxaloacetate => CO2 + GDP + Phosphoenolpyruvate in the cytosol. PEPCK re (EC 4.1.1.32), encoded by WP_026182297.1.
- D-Glycerate 2-phosphate <=> 3-Phospho-D-glycerate in the cytosol. Phosphoglycerate mutase (EC 5.4.2.12), encoded by WP_018151552.1 or WP_018151968.1.